Trehalose biosynthesis in Aquisphaera giovannonii

Class: Glycan biosynthesis. Proteins placed by automatic annotation (unreviewed entries).

Other members. Genes: treZ_1 (OJF2_00670, A0A5B9VTJ7), treZ_2 (OJF2_31870, A0A5B9W217), treZ_3 (OJF2_57120, A0A5B9WAJ9), treZ_4 (OJF2_77360, A0A5B9WFV0)
